Xanthomonas sacchari LXP-1780

Carbohydrate-active enzymes of this genome, by CAZy family (locus or protein name [GenBank protein]).
Taxonomy ID: 56458
Lineage: cellular organisms; Bacteria; Pseudomonadati; Pseudomonadota; Gammaproteobacteria; Lysobacterales; Lysobacteraceae; Xanthomonas
Glycoside Hydrolases (GH) in 89 proteins; GlycosylTransferases (GT) in 42 proteins; Polysaccharide Lyases (PL) in 4 proteins; Carbohydrate Esterases (CE) in 7 proteins; Carbohydrate-Binding Modules (CBM) in 17 proteins

GH2 (2): ACM9W9_15010 (GalA) [XQA77114.1]; ACM9W9_06855 [XQA79436.1]
GH3 (8): ACM9W9_06850 [XQA79435.1]; ACM9W9_08950 [XQA79818.1]; ACM9W9_02905 [XQA78697.1]; ACM9W9_02830 [XQA78682.1]; ACM9W9_14900 (NagZ) [XQA77096.1]; ACM9W9_02930 [XQA78701.1]; ACM9W9_11735 [XQA76514.1]; ACM9W9_15635 [XQA77229.1]
GH4 (1): ACM9W9_06820 [XQA79430.1]
GH5 (5): ACM9W9_01095 [XQA78359.1]; ACM9W9_01105 [XQA78361.1]; ACM9W9_01100 [XQA78360.1]; ACM9W9_19475 [XQA77938.1]; ACM9W9_02270 [XQA78578.1]
GH5+CBM2 (2): ACM9W9_18805 [XQA77812.1]; ACM9W9_18800 [XQA80215.1]
GH8 (1): ACM9W9_17685 (BcsZ) [XQA77598.1]
GH9 (1): ACM9W9_13680 [XQA76870.1]
GH12 (1): ACM9W9_04740 [XQA79041.1]
GH13 (6): ACM9W9_04055 (TreY) [XQA80057.1]; ACM9W9_03775 (TreS) [XQA78862.1]; ACM9W9_04835 [XQA79059.1]; ACM9W9_08585 [XQA80114.1]; ACM9W9_17405 [XQA80202.1]; ACM9W9_08560 [XQA79745.1]
GH15 (2): ACM9W9_20040 [XQA78046.1]; ACM9W9_06255 [XQA79326.1]
GH18 (2): ACM9W9_07075 [XQA80093.1]; ACM9W9_06865 [XQA79438.1]
GH19 (1): ACM9W9_18890 [XQA77827.1]
GH20+CBM6 (1): ACM9W9_06860 [XQA79437.1]
GH23 (3): ACM9W9_04570 [XQA79011.1]; ACM9W9_08340 [XQA79707.1]; ACM9W9_18835 [XQA77817.1]
GH23+CBM50 (2): ACM9W9_16115 [XQA77317.1]; ACM9W9_14185 [XQA76961.1]
GH28 (1): ACM9W9_04335 [XQA78967.1]
GH29 (3): ACM9W9_15015 [XQA80180.1]; ACM9W9_06870 [XQA79439.1]; ACM9W9_06745 (fragment) [XQA79415.1]
GH30 (1): ACM9W9_18930 [XQA77835.1]
GH31 (1): ACM9W9_11800 [XQA76524.1]
GH31+CBM32+CBM51 (1): ACM9W9_03505 [XQA78810.1]
GH33 (1): ACM9W9_06740 [XQA79414.1]
GH35 (3): ACM9W9_06835 [XQA79432.1]; ACM9W9_06805 [XQA79427.1]; ACM9W9_11805 [XQA76525.1]
GH37 (1): ACM9W9_18830 (TreA) [XQA77816.1]
GH42 (1): ACM9W9_18925 [XQA77834.1]
GH43 (3): ACM9W9_02940 [XQA80050.1]; ACM9W9_13765 [XQA76885.1]; ACM9W9_01205 [XQA78380.1]
GH43+CBM91 (1): ACM9W9_02925 [XQA78700.1]
GH51 (1): ACM9W9_15110 [XQA77133.1]
GH53 (2): ACM9W9_15005 [XQA77113.1]; ACM9W9_04420 [XQA78982.1]
GH67 (1): ACM9W9_02915 [XQA80049.1]
GH73 (1): ACM9W9_10960 (FlgJ) [XQA76365.1]
GH77 (1): ACM9W9_04060 (MalQ) [XQA78914.1]
GH84 (1): ACM9W9_19195 [XQA77884.1]
GH92 (4): ACM9W9_03825 [XQA78870.1]; ACM9W9_03835 [XQA78872.1]; ACM9W9_06810 [XQA79428.1]; ACM9W9_03765 [XQA78860.1]
GH97 (1): ACM9W9_08570 [XQA79747.1]
GH103 (2): ACM9W9_04360 (MltB) [XQA78971.1]; ACM9W9_01030 [XQA78351.1]
GH108 (2): ACM9W9_09570 [XQA79934.1]; ACM9W9_14775 [XQA77072.1]
GH109 (1): ACM9W9_03515 [XQA78812.1]
GH113 (1): ACM9W9_17715 [XQA77604.1]
GH121 (1): ACM9W9_13770 (fragment) [XQA80167.1]
GH125 (1): ACM9W9_06815 [XQA79429.1]
GH127 (1): ACM9W9_13400 [XQA76814.1]
GH144 (1): ACM9W9_12715 [XQA76690.1]
GH146 (1): ACM9W9_13755 [XQA76884.1]
GH186 (1): ACM9W9_00220 [XQA78192.1]
GHnc (3): ACM9W9_08525 [XQA79741.1]; ACM9W9_12525 [XQA76655.1]; ACM9W9_02975 [XQA78708.1]
GHnc+GH13 (1): ACM9W9_03770 [XQA78861.1]
GT2 (13): ACM9W9_20090 [XQA78054.1]; ACM9W9_07015 [XQA79464.1]; ACM9W9_20345 [XQA78101.1]; ACM9W9_03705 [XQA78849.1]; ACM9W9_04100 (MdoH) [XQA78922.1]; ACM9W9_10650 [XQA76308.1]; ACM9W9_17695 (BcsA) [XQA77600.1]; ACM9W9_18685 [XQA77789.1]; ACM9W9_15975 [XQA77293.1]; ACM9W9_17725 [XQA77606.1]; ACM9W9_17735 [XQA77608.1]; ACM9W9_06630 [XQA79394.1]; ACM9W9_18025 (fragment) [XQA77661.1]
GT2+GT2 (1): ACM9W9_11075 [XQA76388.1]
GT4 (8): ACM9W9_16240 [XQA77334.1]; ACM9W9_04935 [XQA79077.1]; ACM9W9_05805 [XQA79245.1]; ACM9W9_18020 [XQA77660.1]; ACM9W9_12520 [XQA76654.1]; ACM9W9_10610 [XQA76300.1]; ACM9W9_10615 [XQA76301.1]; ACM9W9_08665 [XQA79762.1]
GT5 (1): ACM9W9_04075 (GlgA) [XQA78917.1]
GT9 (1): ACM9W9_16070 [XQA80190.1]
GT19 (1): ACM9W9_07665 (LpxB) [XQA79581.1]
GT20 (1): ACM9W9_06250 (OtsA) [XQA79325.1]
GT26 (1): ACM9W9_08690 [XQA79767.1]
GT28 (1): ACM9W9_17475 (MurG) [XQA77560.1]
GT30 (1): ACM9W9_04950 (WaaA) [XQA79080.1]
GT41 (1): ACM9W9_16785 [XQA77434.1]
GT51 (4): ACM9W9_06635 (MrcB) [XQA79395.1]; ACM9W9_05410 [XQA79166.1]; ACM9W9_15755 (PbpC) [XQA77253.1]; ACM9W9_07010 (MtgA) [XQA80090.1]
GT70 (1): ACM9W9_08680 (fragment) [XQA79765.1]
GT94 (1): ACM9W9_08670 [XQA79763.1]
GT119 (2): ACM9W9_04325 (RodA) [XQA78965.1]; ACM9W9_17480 (FtsW) [XQA77561.1]
GT121 (2): ACM9W9_04940 [XQA79078.1]; ACM9W9_03700 [XQA78848.1]
GTnc (2): ACM9W9_03695 [XQA78847.1]; ACM9W9_17760 [XQA77613.1]
PL1 (2): ACM9W9_07305 [XQA79513.1]; ACM9W9_17885 [XQA77635.1]
PL4 (1): ACM9W9_04750 [XQA79043.1]
PLnc (1): ACM9W9_01080 [XQA78356.1]
CE8 (1): ACM9W9_13005 [XQA80158.1]
CE9 (2): ACM9W9_03480 [XQA78805.1]; ACM9W9_04555 (NagA) [XQA79008.1]
CE11 (1): ACM9W9_17445 (LpxC) [XQA77554.1]
CE12 (1): ACM9W9_00750 [XQA78296.1]
CE20 (2): ACM9W9_02920 [XQA78699.1]; ACM9W9_11810 [XQA76526.1]
CBM32 (1): ACM9W9_00045 [XQA78158.1]
CBM48+GH13 (5): ACM9W9_11930 (GlgX) [XQA76546.1]; ACM9W9_04065 (TreZ) [XQA78915.1]; ACM9W9_04045 (GlgX) [XQA78912.1]; ACM9W9_03780 (GlgB) [XQA78863.1]; ACM9W9_04070 [XQA78916.1]
CBM50 (3): ACM9W9_12035 [XQA76565.1]; ACM9W9_03470 [XQA78803.1]; ACM9W9_03670 [XQA78842.1]